A KEGG organism pathway
Organism: Colius striatus (speckled mousebird) (Eukaryotes > Animals > Birds > other Telluraves)
Projected from a reference pathway through KEGG orthologs, so not all of it need apply to this organism.

## Interactions and regulation (reference wiring, genes placed by orthology)
* Key: -> activation, -| inhibition, => induced expression, =| repressed expression, --- binding, -+- dissociation, ..> indirect effect, -/- lost interaction, ... state change.
* CD80/CD86 -> CD28 (binding/association)
* TNFSF13B -> TNFRSF13B; TNFRSF17; TNFRSF13C (binding/association)
* MADCAM1 --- ITGA4
* CXCL12 --- CXCR4
* CD40LG -> CD40 (binding/association)
* ICOSLG -> ICOS (binding/association)

## Genes
* CD80 (104551749): T-lymphocyte activation antigen CD80 [K05412]
* CD86 (104552414): T-lymphocyte activation antigen CD86 [K05413]
* 104554940: class II histocompatibility antigen, M alpha chain-like [K06752]
* CD28 (104561092): T-cell-specific surface glycoprotein CD28 [K06470]
* IL6 (104552073): interleukin-6 [K05405]
* IL10 (104558383): interleukin-10 [K05443]
* TNFSF13B (104551447): tumor necrosis factor ligand superfamily member 13B [K05476]
* TNFRSF13B (104562488): LOW QUALITY PROTEIN: tumor necrosis factor receptor superfamily member 13B [K05150]
* TNFRSF17 (104559563): tumor necrosis factor receptor superfamily member 17 [K05153]
* TNFRSF13C (104562557): uncharacterized protein LOC104562557 [K05151]
* AICDA (104551955): single-stranded DNA cytosine deaminase [K10989; EC 3.5.4.38]
* CD40 (104549841): tumor necrosis factor receptor superfamily member 5-like [K03160]
* CD40LG (104561371): CD40 ligand [K03161]
* ICOS (104560791): inducible T-cell costimulator [K06713]
* ICOSLG (104553857): ICOS ligand-like [K06710]
* CCR9 (104553227): C-C chemokine receptor type 9 [K04184]
* ITGA4 (104559324): LOW QUALITY PROTEIN: integrin alpha-4-like [K06483]
* CXCL12 (104556453): stromal cell-derived factor 1 [K10031]
* CXCR4 (104556287): C-X-C chemokine receptor type 4 [K04189]
* MADCAM1 (104557595): mucosal addressin cell adhesion molecule 1 [K06779]
* MAP3K14 (104554972): LOW QUALITY PROTEIN: mitogen-activated protein kinase kinase kinase 14 [K04466; EC 2.7.11.25]
* IL15 (104549718): interleukin-15 [K05433]
* PIGR (104558385): LOW QUALITY PROTEIN: polymeric immunoglobulin receptor-like [K13073]

Name of this pathway: Intestinal immune network for IgA production - Colius striatus (speckled mousebird)
KEGG pathway csti04672
Class: Organismal Systems > Immune system
